Tricarboxylic acid cycle in Rubrobacter tropicus

Class: Carbohydrate metabolism. Proteins placed by automatic annotation (unreviewed entries).

Sub-pathway: (S)-malate from fumarate
Step 1 of 1: fumarate hydratase (EC 4.2.1.2). Genes: fumC (GBA63_16030, A0A6G8QBX7)
  (S)-malate = fumarate + H2O [RHEA:12460]

Sub-pathway: isocitrate from oxaloacetate
Step 1 of 2: citrate synthase (unknown stereospecificity) (EC 2.3.3.16); citrate (Si)-synthase (EC 2.3.3.1). Genes: GBA63_03260 (A0A6G8Q5N9), GBA63_11785 (A0A6G8QF85)
  oxaloacetate + acetyl-CoA + H2O = citrate + CoA + H(+) [RHEA:16845]

Sub-pathway: succinate from succinyl-CoA (ligase route)
Step 1 of 1: succinate--CoA ligase (ADP-forming) (EC 6.2.1.5); succinate--CoA ligase (GDP-forming) (EC 6.2.1.4). Genes: sucC (GBA63_09450, A0A6G8Q8U6), sucD (GBA63_09445, A0A6G8Q960)
  succinate + ATP + CoA = succinyl-CoA + ADP + phosphate [RHEA:17661]
  GTP + succinate + CoA = succinyl-CoA + GDP + phosphate [RHEA:22120]

Not placed at a step:
Other members. Genes: GBA63_03265 (A0A6G8Q5J8)
